CDP-diacylglycerol biosynthesis in Anabaenopsis elenkinii CCIBt3563

Class: Phospholipid metabolism. Proteins placed by automatic annotation (unreviewed entries).

Sub-pathway: CDP-diacylglycerol from sn-glycerol 3-phosphate
Step 3 of 3: phosphatidate cytidylyltransferase (EC 2.7.7.41). Genes: IM676_08170 (A0A7S6RG03)
  a 1,2-diacyl-sn-glycero-3-phosphate + CTP + H(+) = a CDP-1,2-diacyl-sn-glycerol + diphosphate [RHEA:16229]
